Target: Slc2a8
Organism: Mus musculus (translated from human by orthology)
Evidence: text mining, prediction, high-throughput screens or automatic expansion of pathway diagrams; not curated as such by hand
Identifier: Q9JIF3
Protein name: Solute carrier family 2, facilitated glucose transporter member 8

Text-mined or predicted regulation:
1. Transcription factors without a cited paper, each regulates transcription of Slc2a8: Cebpz, Irf3, Srebf2 [ReMap, DoRothEA confidence D]; Ctcf, Egr1, Esr1, Ets1, Fos, Foxa1, Gata3, Hnf4a, Tfap2c [PAZAR, DoRothEA confidence D]; Tcf4 [ENCODE-proximal]